Organism: Marinobacter daqiaonensis. Proteins placed by automatic annotation (unreviewed entries).

Sub-pathway: dinitrogen from nitrate
Step 4 of 4: nitrous-oxide reductase (EC 1.7.2.4). Genes: nosZ (SAMN05216203_1392, A0A1I6HPM0)
  N2 + 2 Fe(III)-[cytochrome c] + H2O = nitrous oxide + 2 Fe(II)-[cytochrome c] + 2 H(+) [RHEA:43108]

Pathway: nitrate reduction (denitrification) (nitrogen metabolism) in Marinobacter daqiaonensis.
